Cell cycle organisation > mitosis and meiosis > meiotic recombination > meiotic crossover > class II interference-insensitive crossover pathway
Chenopodium quinoa, MapMan bin assignment (PLAZA 5.0)

Identifier: 13.3.5.5.2
Parent bin: Cell cycle organisation > mitosis and meiosis > meiotic recombination > meiotic crossover
Child terms with annotated genes: Cell cycle organisation > mitosis and meiosis > meiotic recombination > meiotic crossover > class II interference-insensitive crossover pathway > MUS81-dependent pathway (6); Cell cycle organisation > mitosis and meiosis > meiotic recombination > meiotic crossover > class II interference-insensitive crossover pathway > MUS81-independent pathway (4); Cell cycle organisation > mitosis and meiosis > meiotic recombination > meiotic crossover > class II interference-insensitive crossover pathway > Holliday junction resolvase (GEN1) (1); Cell cycle organisation > mitosis and meiosis > meiotic recombination > meiotic crossover > class II interference-insensitive crossover pathway > Holliday junction resolvase (SEND1) (2)

Cell cycle organisation > mitosis and meiosis > meiotic recombination > meiotic crossover > class II interference-insensitive crossover pathway > MUS81-dependent pathway (6):
- LOC110682062 (crossover junction endonuclease EME1B-like)
- AUR62002442
- AUR62017954
- LOC110716537 (crossover junction endonuclease MUS81-like)
- AUR62044021
- AUR62026814

Cell cycle organisation > mitosis and meiosis > meiotic recombination > meiotic crossover > class II interference-insensitive crossover pathway > MUS81-independent pathway (4):
- LOC110729619 (fanconi-associated nuclease 1 homolog)
- LOC110693839 (fanconi-associated nuclease 1 homolog)
- AUR62032136
- LOC110722235 (uncharacterized ATP-dependent helicase YprA-like)

Cell cycle organisation > mitosis and meiosis > meiotic recombination > meiotic crossover > class II interference-insensitive crossover pathway > Holliday junction resolvase (GEN1) (1):
LOC110685361

Cell cycle organisation > mitosis and meiosis > meiotic recombination > meiotic crossover > class II interference-insensitive crossover pathway > Holliday junction resolvase (SEND1) (2):
AUR62015996, LOC110729676
